D-Glutamine and D-glutamate metabolism in Ottowia sp. oral taxon 894
Subsystem of KBase model GCF_001262075.1, a genome-scale metabolic model of Ottowia sp. oral taxon 894. It holds 3 reactions and 4 genes.
The model file names no subsystems; reactions are grouped by the subsystem or pathway that their identifiers have in BiGG, VMH, KEGG or MetaCyc, so a group may be only a fragment of its pathway.

- ATP + L-Alanine + UDP-MurNAc → ADP + Phosphate + H+ + UDP-N-acetylmuramoyl-L-alanine in the cytosol. UDP-N-acetylmuramate:L-alanine ligase (ADP-forming) (EC 6.3.2.8), encoded by ADJ79_RS04000.
- ATP + D-Glutamate + UDP-N-acetylmuramoyl-L-alanine → ADP + Phosphate + H+ + UDP-N-acetylmuramoyl-L-alanyl-D-glutamate in the cytosol. UDP-N-acetylmuramoyl-L-alanine:D-glutamate ligase(ADP-forming) (EC 6.3.2.9), encoded by ADJ79_RS03985.
- L-Glutamate ⇌ D-Glutamate in the cytosol. glutamate racemase (EC 5.1.1.3), encoded by ADJ79_RS02985 and ADJ79_RS01695.